UDP-N-acetyl-alpha-D-glucosamine biosynthesis in Streptococcus milleri

Class: Nucleotide-sugar biosynthesis. Proteins placed by automatic annotation (unreviewed entries).

Sub-pathway: UDP-N-acetyl-alpha-D-glucosamine from N-acetyl-alpha-D-glucosamine 1-phosphate
Step 1 of 1: UDP-N-acetylglucosamine diphosphorylase (EC 2.7.7.23); glucosamine-1-phosphate N-acetyltransferase (EC 2.3.1.157). Genes: glmU (NCTC11063_00531, A0A380L1T5)
  N-acetyl-alpha-D-glucosamine 1-phosphate + UTP + H(+) = UDP-N-acetyl-alpha-D-glucosamine + diphosphate [RHEA:13509]
  alpha-D-glucosamine 1-phosphate + acetyl-CoA = N-acetyl-alpha-D-glucosamine 1-phosphate + CoA + H(+) [RHEA:13725]
